Phytohormone action > signalling peptides > NCRP (non-cysteine-rich-peptide) category > GLV/RGF/CLEL-peptide activity
Dioscorea dumetorum, MapMan bin assignment (PLAZA 5.0)

Identifier: 11.10.1.8
Parent bin: Phytohormone action > signalling peptides > NCRP (non-cysteine-rich-peptide) category
Child terms with annotated genes: Phytohormone action > signalling peptides > NCRP (non-cysteine-rich-peptide) category > GLV/RGF/CLEL-peptide activity > RGF-precursor polypeptide (2); Phytohormone action > signalling peptides > NCRP (non-cysteine-rich-peptide) category > GLV/RGF/CLEL-peptide activity > RGF-peptide receptor (RGFR) (3)

Phytohormone action > signalling peptides > NCRP (non-cysteine-rich-peptide) category > GLV/RGF/CLEL-peptide activity > RGF-precursor polypeptide (2):
- DDU834G0008
- DDU500G0402

Phytohormone action > signalling peptides > NCRP (non-cysteine-rich-peptide) category > GLV/RGF/CLEL-peptide activity > RGF-peptide receptor (RGFR) (3):
- DDU473G0139
- DDU512G0067
- DDU556G0180
